A KEGG organism pathway
Organism: Aliiglaciecola sp. LCG003 (Prokaryotes > Bacteria > other Gammaproteobacteria > Aliiglaciecola)
Derived from the reference map by orthology, which does not show that the pathway is active here.

[Reaction sequence 1]
(1) beta-D-Glucose 6-phosphate => D-Glucono-1,5-lactone 6-phosphate. beta-D-Glucose 6-phosphate + NADP+ <=> D-Glucono-1,5-lactone 6-phosphate + NADPH + H+ (R02736, EC 1.1.1.363, 1.1.1.49). Catalysed by glucose-6-phosphate 1-dehydrogenase: zwf (QR722_08710). Alternatively: beta-D-Glucose 6-phosphate + NAD+ <=> D-Glucono-1,5-lactone 6-phosphate + NADH + H+ (R10907, EC 1.1.1.363). Catalysed by glucose-6-phosphate 1-dehydrogenase: zwf.
(2) D-Glucono-1,5-lactone 6-phosphate => 6-Phospho-D-gluconate. D-Glucono-1,5-lactone 6-phosphate + H2O <=> 6-Phospho-D-gluconate (R02035, EC 3.1.1.31). Catalysed by 6-phosphogluconolactonase: pgl (QR722_08715).
(3) 6-Phospho-D-gluconate => D-Ribulose 5-phosphate. 6-Phospho-D-gluconate + NADP+ <=> D-Ribulose 5-phosphate + CO2 + NADPH + H+ (R01528, EC 1.1.1.44). Catalysed by 6-phosphogluconate dehydrogenase: gnd (QR722_06720). Alternatively: 6-Phospho-D-gluconate + NAD+ <=> D-Ribulose 5-phosphate + CO2 + NADH + H+ (R10221, EC 1.1.1.343). Catalysed by 6-phosphogluconate dehydrogenase: gnd.
(4) D-Ribulose 5-phosphate <=> D-Xylulose 5-phosphate (R01529, EC 5.1.3.1). Catalysed by ribulose-phosphate 3-epimerase: rpe (QR722_02905).
(5) From the product of step 3: D-Ribulose 5-phosphate <=> D-Ribose 5-phosphate. D-Ribose 5-phosphate <=> D-Ribulose 5-phosphate (R01056, EC 5.3.1.6). Catalysed by ribose 5-phosphate isomerase A: rpiA (QR722_04080).
(6) D-Ribose 5-phosphate + D-Xylulose 5-phosphate <=> Sedoheptulose 7-phosphate + D-Glyceraldehyde 3-phosphate. Sedoheptulose 7-phosphate + D-Glyceraldehyde 3-phosphate <=> D-Ribose 5-phosphate + D-Xylulose 5-phosphate (R01641, EC 2.2.1.1). Catalysed by transketolase: QR722_06005, tkt (QR722_15055).
(7) Sedoheptulose 7-phosphate + D-Glyceraldehyde 3-phosphate <=> D-Erythrose 4-phosphate + D-Fructose 6-phosphate (R08575, EC 2.2.1.2). Catalysed by transaldolase: tal (QR722_15200).
(8) D-Erythrose 4-phosphate + D-Xylulose 5-phosphate <=> D-Fructose 6-phosphate + D-Glyceraldehyde 3-phosphate. D-Fructose 6-phosphate + D-Glyceraldehyde 3-phosphate <=> D-Erythrose 4-phosphate + D-Xylulose 5-phosphate (R01067, EC 2.2.1.1). Catalysed by transketolase: QR722_06005, tkt.
(9) D-Fructose 6-phosphate <=> alpha-D-Glucose 6-phosphate. alpha-D-Glucose 6-phosphate <=> D-Fructose 6-phosphate (R13199, EC 5.3.1.9). Catalysed by glucose-6-phosphate isomerase: pgi (QR722_15205).
(10) alpha-D-Glucose 6-phosphate <=> beta-D-Glucose 6-phosphate (R02739, EC 5.3.1.9). Catalysed by glucose-6-phosphate isomerase: pgi.

[Reaction sequence 2]
(1) beta-D-Glucose 6-phosphate => D-Glucono-1,5-lactone 6-phosphate. Reaction R02736 (zwf), as in step 1 of reaction sequence 1.
(2) D-Glucono-1,5-lactone 6-phosphate => 6-Phospho-D-gluconate. Reaction R02035 (pgl), as in step 2 of reaction sequence 1.
(3) 6-Phospho-D-gluconate => 2-Dehydro-3-deoxy-6-phospho-D-gluconate. 6-Phospho-D-gluconate <=> 2-Dehydro-3-deoxy-6-phospho-D-gluconate + H2O (R02036, EC 4.2.1.12). Catalysed by phosphogluconate dehydratase: edd (QR722_08720).
(4) 2-Dehydro-3-deoxy-6-phospho-D-gluconate <=> D-Glyceraldehyde 3-phosphate + Pyruvate (R05605, EC 4.1.2.14). Catalysed by 2-dehydro-3-deoxyphosphogluconate aldolase / (4S)-4-hydroxy-2-oxoglutarate aldolase: QR722_08730.

[Further reactions]
* D-Fructose 6-phosphate => D-Fructose 1,6-bisphosphate. ATP + D-Fructose 6-phosphate <=> ADP + D-Fructose 1,6-bisphosphate (R00756, EC 2.7.1.11). Catalysed by 6-phosphofructokinase 1: QR722_08205.
* D-Fructose 1,6-bisphosphate <=> D-Glyceraldehyde 3-phosphate. D-Fructose 1,6-bisphosphate <=> Glycerone phosphate + D-Glyceraldehyde 3-phosphate (R01068, EC 4.1.2.13). Catalysed by fructose-bisphosphate aldolase, class I: QR722_15040.
* D-Ribose 5-phosphate <=> 5-Phospho-alpha-D-ribose 1-diphosphate. ATP + D-Ribose 5-phosphate <=> AMP + 5-Phospho-alpha-D-ribose 1-diphosphate (R01049, EC 2.7.6.1). Catalysed by ribose-phosphate pyrophosphokinase: QR722_12995.
* D-Fructose 1,6-bisphosphate => D-Fructose 6-phosphate. D-Fructose 1,6-bisphosphate + H2O <=> D-Fructose 6-phosphate + Orthophosphate (R00762, EC 3.1.3.11). Catalysed by fructose-1,6-bisphosphatase I: QR722_01135.
* alpha-D-Glucose 6-phosphate <=> beta-D-Fructose 6-phosphate (R02740, EC 5.3.1.9). Catalysed by glucose-6-phosphate isomerase: pgi.
* D-Ribose <=> D-Ribose 5-phosphate. ATP + D-Ribose <=> ADP + D-Ribose 5-phosphate (R01051, EC 2.7.1.15). Catalysed by ribokinase: QR722_04100.
* alpha-D-Ribose 1-phosphate <=> D-Ribose 5-phosphate (R01057, EC 5.4.2.2). Catalysed by phosphoglucomutase: pgm (QR722_12900).
* Deoxyribose <=> 2-Deoxy-D-ribose 5-phosphate. 2-Deoxy-D-ribose 5-phosphate + ADP <=> Deoxyribose + ATP (R02750, EC 2.7.1.15). Catalysed by ribokinase: QR722_04100.

[Compounds on the reference map, across all species]
Pyruvate; D-Glucose; D-Fructose 6-phosphate; D-Ribose 5-phosphate; D-Glyceraldehyde 3-phosphate; 5-Phospho-alpha-D-ribose 1-diphosphate; D-Ribose; 3-Phospho-D-glycerate; D-Glucono-1,5-lactone; D-Ribulose 5-phosphate; 2-Dehydro-3-deoxy-D-gluconate; beta-D-Glucose; D-Xylulose 5-phosphate; D-Gluconic acid; D-Glycerate; D-Erythrose 4-phosphate; 6-Phospho-D-gluconate; D-Fructose 1,6-bisphosphate; D-Glyceraldehyde; alpha-D-Ribose 1-phosphate; 2-Phospho-D-glycerate; alpha-D-Glucose 6-phosphate; 2-Deoxy-D-ribose 1-phosphate; 2-Deoxy-D-ribose 5-phosphate; D-Ribose 1,5-bisphosphate; beta-D-Glucose 6-phosphate; D-Ribulose 1,5-bisphosphate; 6-Phospho-2-dehydro-D-gluconate; D-Glucono-1,5-lactone 6-phosphate; Deoxyribose; Sedoheptulose; 2-Amino-2-deoxy-D-gluconate; 2-Dehydro-3-deoxy-6-phospho-D-gluconate; Sedoheptulose 7-phosphate; D-arabino-Hex-3-ulose 6-phosphate; 2-Keto-D-gluconic acid; D-Glucosaminate-6-phosphate

This pathway is Pentose phosphate pathway - Aliiglaciecola sp. LCG003.
KEGG pathway alii00030
Class: Metabolism > Carbohydrate metabolism

The pentose phosphate pathway is a process of glucose turnover that produces NADPH as reducing equivalents and pentoses as essential parts of nucleotides. There are two different phases in the pathway. One is irreversible oxidative phase in which glucose-6P is converted to ribulose-5P by oxidative decarboxylation, and NADPH is generated. The other is reversible non-oxidative phase in which phosphorylated sugars are interconverted to generate xylulose-5P, ribulose-5P, and ribose-5P. Phosphoribosyl pyrophosphate (PRPP) formed from ribose-5P is an activated compound used in the biosynthesis of histidine and purine/pyrimidine nucleotides. This pathway map also shows the Entner-Doudoroff pathway where 6-P-gluconate is dehydrated and then cleaved into pyruvate and glyceraldehyde-3P.

[Modules complete in this genome]
* Pentose phosphate pathway (Pentose phosphate cycle) (M00004)
* PRPP biosynthesis, ribose-5P => PRPP (M00005)
* Pentose phosphate pathway, oxidative phase, glucose-6P => ribulose-5P (M00006)
* Pentose phosphate pathway, non-oxidative phase, fructose-6P => ribose-5P (M00007)
* Entner-Doudoroff pathway, glucose-6P => glyceraldehyde-3P + pyruvate (M00008)

[Related pathways]
* Glycolysis / Gluconeogenesis; Pentose and glucuronate interconversions; Galactose metabolism; Purine metabolism; Pyrimidine metabolism; Histidine metabolism; Glyoxylate and dicarboxylate metabolism; Vitamin B6 metabolism
